Organism: Glossina morsitans morsitans. Proteins placed by automatic annotation (unreviewed entries).

Other members. Genes: GMOY000475 (A0A1B0FAC9)

Pathway: (S)-allantoin degradation (nitrogen metabolism) in Glossina morsitans morsitans.
